Organism: Haemophilus haemolyticus M19501
Category: Metabolite Pathway / Metabolic
Propagated by homology from SMP0000785

Description
Biotin (vitamin H or vitamin B7) is the essential cofactor of biotin-dependent carboxylases, such as pyruvate carboxylase and acetyl-CoA carboxylase. In E. coli and many organisms, pimelate thioester is derived from malonyl-ACP. The pathway starts with a malonyl-[acp] interacting with S-adenosylmethionine through a biotin synthesis protein BioC resulting in an S-adenosylhomocysteine and a malonyl-[acp] methyl ester. The latter compound is then involved in the synthesis of a 3-ketoglutaryl-[acp] methyl ester through a 3-oxoacyl-[acyl-carrier-protein] synthase. The compound 3-ketoglutaryl-[acp] methyl ester is reduced by a NADPH-mediated 3-oxoacyl-[acyl-carrier-protein] reductase resulting in a 3R-hydroxyglutaryl-[acp] methyl ester. It is then dehydrated through a (3R)-hydroxymyristoyl-[acp] dehydratase producing an enoylglutaryl-[acp] methyl ester. enoylglutaryl-[acp] methyl ester is then reduced through an NADPH mediated enoyl-acp-reductase [NADH] resulting in a glutaryl-[acp] methyl ester. Continuing, glutaryl-[acp] methyl ester interacts with a malonyl-[acp] through a 3-oxoacyl-[acp] synthase 2 resulting in a 3-ketopimeloyl [acp] methyl ester then is further reduced through an NADPH 3-oxoacyl [acp] reductase producing a 3-hydroxypimeloyl-[acp] methyl ester and then dehydrated by (3R)-hydroxymyristoyl-[acp] dehydratase to produce an enoylpimeloyl-[acp] methyl ester. The product is then reduced by an NADPH-dependent enoyl-[acp]reductase resulting in a pimeloyl-[acp] methyl ester. Reacting with water through a carboxylesterase, pimeloyl-[acp] methyl ester is converted into a pimeloyl-[acp] and a methanol. The pimeloyl-acp reacts with L-alanine through an 8-amino-7-oxononanoate synthase resulting in 8-amino-7-oxononanoate which in turn reacts with S-adenosylmethionine through a 7,8-diaminonanoate transaminase resulting in an S-adenosyl-4-methylthio-2-oxobutanoate and 7,8-diaminononanoate. The latter compound is then dephosphorylated through a dethiobiotin synthetase resulting in a dethiobiotin. This compound interacts with a sulfurated[sulfur carrier), a hydrogen ion, and an S-adenosylmethionine through a biotin synthase to produce biotin and releasing L-methionine and a 5-deoxyadenosine. Finally, biotin is then metabolized by a bifunctional protein resulting in pyrophosphate and biotinyl-5-AMP which in turn reacts with the same protein (bifunctional protein birA resulting in a biotin carboxyl carrying protein. This product then enters fatty acid biosynthesis.

Proteins
Malonyl-[acyl-carrier protein] O-methyltransferase; Shikimate kinase; 3-oxoacyl-[acyl-carrier-protein] reductase; 3-hydroxyacyl-[acyl-carrier-protein] dehydratase FabZ; Enoyl-[acyl-carrier-protein] reductase [NADH]; 3-oxoacyl-[acyl-carrier-protein] synthase 1; 2-succinyl-6-hydroxy-2,4-cyclohexadiene-1-carboxylate synthase; Adenosylmethionine-8-amino-7-oxononanoate aminotransferase; ATP-dependent dethiobiotin synthetase BioD; Biotin synthase

Genes in the diagram
birA, bioC, aroK, fabG, fabZ, fabI, fabB, menH, GG9_1403, bioA, bioD, bioB

Compounds and other labels in the diagram
3-Hydroxypimeloyl-[acp] methyl ester ; 3-Ketoglutaryl-[acp] methyl ester ; 3-Ketopimeloyl-[acp] methyl ester; 5'-Deoxyadenosine; 7,8-Diaminononanoate; 8-amino-7-oxononanoic acid; a 3R-hydroxyglutaryl-[acp] methyl ester; Adenosine diphosphate; Adenosine monophosphate; Adenosine triphosphate; a holo-[acyl-carrier protein]; a malonyl-[acp]; a malonyl-[acp] methyl ester; an enoylpimeloyl-[acp] methyl ester; a pimeloyl-[acp]; a pimeloyl-[acp] methyl ester; Apo-[carboxylase]; a sulfurated [sulfur carrier]; Biotin; Biotin-Carboxyl Carrying Protein; Biotinyl-5'-AMP; Carbon dioxide; Dethiobiotin; diphosphate; Enoylglutaryl-[acp] methyl ester ; Fatty acid; Glutaryl-[acp] methyl ester ; Hydrogen Ion; L-Alanine; L-Methionine; Methanol; NADP; NADPH; Phosphate; S-Adenosyl-4-methylthio-2-oxobutanoate; S-Adenosylhomocysteine; S-Adenosylmethionine; Water

Reactions among these elements
1. 3-Ketopimeloyl-[acp] methyl ester + NADPH + Hydrogen Ion => NADP + 3-Hydroxypimeloyl-[acp] methyl ester ; enzyme: 3-oxoacyl-[acyl-carrier-protein] reductase
2. 3-Ketoglutaryl-[acp] methyl ester  + NADPH + Hydrogen Ion => NADP + a 3R-hydroxyglutaryl-[acp] methyl ester; enzyme: 3-oxoacyl-[acyl-carrier-protein] reductase
3. Dethiobiotin + 2 S-Adenosylmethionine + 2 Hydrogen Ion + a sulfurated [sulfur carrier] => Biotin + 2 L-Methionine + 2 5'-Deoxyadenosine; enzyme: biotin synthase

Pathway: Biotin Metabolism (SMP0378887)